Path2Models BMID000000142134: Terpenoid backbone biosynthesis
Organism: Paracoccidioides brasiliensis (strain ATCC MYA-826 / Pb01)
17 reactions and 16 genes.
The model assigns no subsystems; reactions are grouped by the KEGG pathway of their KEGG reaction, so a group may be only a fragment of its pathway. Arrows are two-way because the pipeline did not curate directions.

- CoA + acetoacetyl-CoA(4-) <=> 2 acetyl-CoA(4-) in the intracellular. Acetyl-CoA:acetyl-CoA C-acetyltransferase (EC 2.3.1.16, 2.3.1.9), encoded by PAAG_03447 or PAAG_07786. KEGG R00238.
- 2 H(+) + (3S)-3-hydroxy-3-methylglutaryl-CoA(5-) + 2 NADPH <=> CoA + (R)-mevalonate + 2 NADP(+) in the intracellular. (R)-Mevalonate:NADP+ oxidoreductase (CoA acylating) (EC 1.1.1.34), encoded by PAAG_05791. KEGG R02082.
- H(+) + (R)-5-phosphonatomevalonate(3-) + ADP <=> ATP + (R)-mevalonate in the intracellular. ATP:(R)-mevalonate 5-phosphotransferase (EC 2.7.1.36), encoded by PAAG_00718. KEGG R02245.
- 2 H(+) + 2 NADH(2-) + (3S)-3-hydroxy-3-methylglutaryl-CoA(5-) <=> CoA + (R)-mevalonate + 2 NAD(+) in the intracellular. (R)-Mevalonate:NAD+ oxidoreductase (CoA-acetylating) (EC 1.1.1.88), encoded by PAAG_05791. KEGG R02081.
- Dimethylallyl diphosphate <=> Isopentenyl diphosphate in the intracellular. Isopentenyl-diphosphate delta3-delta2-isomerase (EC 5.3.3.2), encoded by PAAG_03960. KEGG R01123.
- H(+) + CO(2) + ADP + Isopentenyl diphosphate + phosphate <=> ATP + (R)-Mevalonate-5-diphosphate in the intracellular. ATP:(R)-5-diphosphomevalonate carboxy-lyase (adding ATP; isopentenyl-diphosphate-forming) (EC 4.1.1.33), encoded by PAAG_07591. KEGG R01121.
- (R)-Mevalonate-5-diphosphate + ADP <=> H(+) + ATP + (R)-5-phosphonatomevalonate(3-) in the intracellular. ATP:(R)-5-phosphomevalonate phosphotransferase (EC 2.7.4.2), encoded by PAAG_02292. KEGG R03245.
- Dimethylallyl diphosphate + Isopentenyl diphosphate <=> Geranyl diphosphate + diphosphate(3-) in the intracellular. GPPSYN-RXN (EC 2.5.1.1, 2.5.1.10, 2.5.1.29), encoded by PAAG_00510 or PAAG_07279. KEGG R01658.
- Geranyl diphosphate + Isopentenyl diphosphate <=> diphosphate(3-) + Farnesyl diphosphate in the intracellular. Geranyl-diphosphate:isopentenyl-diphosphate geranyltrans-transferase (EC 2.5.1.1, 2.5.1.10, 2.5.1.29), encoded by PAAG_00510 or PAAG_07279. KEGG R02003.
- Farnesyl diphosphate + Isopentenyl diphosphate <=> diphosphate(3-) + Geranylgeranyl diphosphate in the intracellular. trans,trans-Farnesyl-diphosphate:isopentenyl-diphosphate farnesyltranstransferase (EC 2.5.1.29), encoded by PAAG_00510. KEGG R02061.
- Geranylgeranyl diphosphate + 2 Isopentenyl diphosphate <=> all-trans-Hexaprenyl diphosphate + 2 diphosphate(3-) in the intracellular. geranylgeranyl-diphosphate:isopentenyl-diphosphate transferase (adding 2 isopentenyl units) (EC 2.5.1.82), encoded by PAAG_05961. KEGG R09246.
- Farnesyl diphosphate + 3 Isopentenyl diphosphate <=> all-trans-Hexaprenyl diphosphate + 3 diphosphate(3-) in the intracellular. (2E,6E)-farnesyl-diphosphate:isopentenyl-diphosphate farnesyltranstransferase (adding 3 isopentenyl units) (EC 2.5.1.83), encoded by PAAG_05961. KEGG R09245.
- Farnesyl diphosphate + Isopentenyl diphosphate <=> diphosphate(3-) + Dehydrodolichol diphosphate in the intracellular. (2E,6E)-farnesyl-diphosphate:isopentenyl-diphosphate cistransferase (adding 10-55 isopentenyl units) (EC 2.5.1.87), encoded by PAAG_02694. KEGG R05556.
- Farnesyl diphosphate + Protein-cysteine <=> diphosphate(3-) + S-Farnesyl protein in the intracellular. farnesyl-diphosphate:protein-cysteine farnesyltransferase (EC 2.5.1.58), encoded by PAAG_07086. KEGG R09844.
- H2O + S-Farnesyl protein <=> a peptide + Protein C-terminal S-farnesyl-L-cysteine in the intracellular. CAAX protease (EC 3.4.22.-, 3.4.24.84), encoded by PAAG_03593 or PAAG_00744. KEGG R09845.
- S-adenosyl-L-homocysteine + Protein C-terminal S-farnesyl-L-cysteine methyl ester <=> S-adenosyl-L-methionine + Protein C-terminal S-farnesyl-L-cysteine in the intracellular. S-Adenosyl-L-methionine:protein-C-terminal-S-farnesyl-L-cysteine O-methyltransferase (EC 2.1.1.100), encoded by PAAG_07523. KEGG R04496.
- H2O + dioxygen + S-(2E,6E)-farnesyl-L-cysteine <=> (2E,6E)-farnesal + hydrogen peroxide + L-cysteine zwitterion in the intracellular. S-(2E,6E)-farnesyl-L-cysteine oxidase (EC 1.8.3.5, 1.8.3.6), encoded by PAAG_07424. KEGG R09562.